Iron-sulfur cluster biosynthesis in Anaerostipes rhamnosivorans

Class: Cofactor biosynthesis. Proteins placed by automatic annotation (unreviewed entries).

Member: cysteine desulfurase (EC 2.8.1.7). Genes: iscS (AR1Y2_2365, A0A4P8IKY6)
  (sulfur carrier)-H + L-cysteine = (sulfur carrier)-SH + L-alanine [RHEA:43892]
